Organism: Pan paniscus
Source: Rat Genome Database Pathway Ontology annotations
Evidence codes: ISO sequence orthology

Genes annotated directly: ISO from SMPDB (47):
IMPDH1, ITPA, ADSL, PDE4D, RAC1, APRT, HPRT1, NME6, RRM1, XDH, GMPS, TXN, RRM2, PPAT, PRPS1L1, AMPD1, NUDT2, SLC28A2, SLC29A1, GDA, SLC28A3, TPMT, GUCY1A2, ADA, ADCY10,
ENTPD5, GUCY1B1, SLC29A2, PFAS, NT5C2, ENTPD8, GUK1, PDE10A, AOX1, ATIC, NUDT5, GMPR, ABCC4, PAICS, AK1, PNP, ADK, ADSS2, GART, ABCC5, ATAD1, DGUOK

Pathway: mercaptopurine pharmacodynamics pathway
The pathway of mercaptopurine-target interaction and of the biochemical or physiological responses to drug. The drug is used as an immunosuppressive and its cytotoxic effects result from its interference with nucleic acids synthesis and function. Genetic variations can cause differences in the response of the organism to the drug.
Identifier: PW:0001944
Parent terms: is a mercaptopurine drug pathway
